A KEGG organism pathway
Organism: Pontibacter sp. SGAir0037 (Prokaryotes > Bacteria > Bacteroidota > Pontibacter)
Genes are placed on KEGG's reference pathway by orthology. The organism may not use every step.
Only part of this genome's gene assignments is listed here.

Reactions:
L-Tyrosine <=> 3-(4-Hydroxyphenyl)pyruvate. L-Tyrosine + 2-Oxoglutarate <=> 3-(4-Hydroxyphenyl)pyruvate + L-Glutamate (R00734, EC 2.6.1.1). Catalysed by aspartate aminotransferase: C1N53_04900, C1N53_18925.

Name of this pathway: Novobiocin biosynthesis - Pontibacter sp. SGAir0037
KEGG pathway pont00401
Class: Metabolism > Biosynthesis of other secondary metabolites
